Chlorophyll biosynthesis in Camellia sinensis

Class: Porphyrin-containing compound metabolism. Proteins placed by automatic annotation (unreviewed entries).

Member: protochlorophyllide reductase (EC 1.3.1.33). Genes: por (A0A1L5JJ09), POR (A0A2U9IB46), POR2 (A0A648TAG1), POR1 (A0A648TB78), HYC85_026120 (A0A7J7G4T0), HYC85_011712 (A0A7J7HA74), HYC85_001401 (A0A7J7I5A5)
  chlorophyllide a + NADP(+) = protochlorophyllide a + NADPH + H(+) [RHEA:11132]
Member: magnesium chelatase (EC 6.6.1.1). Genes: chld (A0A0B4SXL3), HYC85_031182 (A0A7J7FQ88), HYC85_018570 (A0A7J7GUM7)
  protoporphyrin IX + Mg(2+) + ATP + H2O = Mg-protoporphyrin IX + ADP + phosphate + 3 H(+) [RHEA:13961]
Member: glutamate-1-semialdehyde 2,1-aminomutase (EC 5.4.3.8). Genes: HYC85_020990 (A0A7J7GGC9)
  (S)-4-amino-5-oxopentanoate = 5-aminolevulinate [RHEA:14265]
Member: magnesium-protoporphyrin IX monomethyl ester (oxidative) cyclase (EC 1.14.13.81). Genes: CRD (A0A2U8UYG7)
  Mg-protoporphyrin IX 13-monomethyl ester + 3 NADPH + 3 O2 + 2 H(+) = 3,8-divinyl protochlorophyllide a + 3 NADP(+) + 5 H2O [RHEA:33235]
Member: 3,8-divinyl protochlorophyllide a 8-vinyl-reductase (NADPH) (EC 1.3.1.75). Genes: HYC85_019355 (A0A7J7GLK3)
  protochlorophyllide a + NADP(+) = 3,8-divinyl protochlorophyllide a + NADPH + H(+) [RHEA:48884]
Other members. Genes: IDI (A0A142FK41), A0A3G3IRF2, CHLI (A0A649UEM0), HYC85_018207 (A0A7J7GTY3), HYC85_017958 (A0A7J7GVA7), HYC85_000318 (A0A7J7I2E9), HYC85_001001 (A0A7J7I436)
